Salmonella enterica subsp. enterica serovar Enteritidis str. CDC_2010K_0968 CDC_2010K-0968

Carbohydrate-active enzymes of this genome, by CAZy family (locus or protein name [GenBank protein]).
Taxonomy ID: 886715
Lineage: cellular organisms; Bacteria; Pseudomonadati; Pseudomonadota; Gammaproteobacteria; Enterobacterales; Enterobacteriaceae; Salmonella; Salmonella enterica; Salmonella enterica subsp. enterica; Salmonella enterica subsp. enterica serovar Enteritidis
Glycoside Hydrolases (GH) in 50 proteins; GlycosylTransferases (GT) in 43 proteins; Carbohydrate Esterases (CE) in 3 proteins; Carbohydrate-Binding Modules (CBM) in 12 proteins

GH1
  SEEE0968_01995 [AHW04408.1]
  SEEE0968_05645 [AHW05099.1]
GH3
  SEEE0968_11055 [AHW06126.1]
  SEEE0968_09660 [AHW05862.1]
GH4
  SEEE0968_22025 [AHW08196.1]
  SEEE0968_11640 [AHW06235.1]
GH8
  SEEE0968_02810 [AHW08304.1]
GH13
  SEEE0968_12855 [AHW06469.1]
  SEEE0968_21360 [AHW08069.1]
  SEEE0968_02550 (MalS) [AHW04514.1]
  SEEE0968_15185 [AHW06907.1]
GH18+CBM5
  SEEE0968_20490 [AHW07912.1]
GH19
  SEEE0968_14605 (fragment) [AHW06797.1]
GH19+CBM73
  SEEE0968_19380 [AHW07693.1]
GH23
  SEEE0968_20660 [AHW07946.1]
  SEEE0968_07675 [AHW05486.1]
  SEEE0968_14225 (EmtA) [AHW06727.1]
  SEEE0968_06550 [AHW05274.1]
  SEEE0968_05335 (MltC) [AHW05040.1]
GH23+CBM50+CBM50
  SEEE0968_19245 (MltD) [AHW07672.1]
GH24
  SEEE0968_07235 [AHW05402.1]
  SEEE0968_02870 (fragment) [AHW04574.1]
  SEEE0968_22850 (fragment) [AHW08356.1]
  SEEE0968_14675 [AHW06810.1]
GH31
  SEEE0968_00845 [AHW04201.1]
  SEEE0968_02130 [AHW04430.1]
  SEEE0968_20365 [AHW07888.1]
GH33
  SEEE0968_11260 [AHW06165.1]
GH37
  SEEE0968_02880 (TreF) [AHW04576.1]
  SEEE0968_14210 (TreA) [AHW06724.1]
GH43
  SEEE0968_19820 [AHW07780.1]
GH73
  SEEE0968_10920 (FlgJ) [AHW06099.1]
  SEEE0968_02560 [AHW04516.1]
GH77
  SEEE0968_03325 (MalQ) [AHW04662.1]
GH102
  SEEE0968_05970 (MltA) [AHW05160.1]
GH103
  SEEE0968_06780 [AHW05319.1]
GH105
  SEEE0968_14930 [AHW06860.1]
GH108
  SEEE0968_13385 [AHW06570.1]
  SEEE0968_20500 [AHW07914.1]
GH127
  SEEE0968_02475 [AHW04499.1]
GH186
  SEEE0968_10760 (MdoG) [AHW06068.1]
  SEEE0968_13195 (MdoD) [AHW06535.1]
GHnc
  SEEE0968_01900 [AHW04391.1]
  SEEE0968_22730 [AHW08334.1]
  SEEE0968_11005 [AHW06116.1]
GT1
  SEEE0968_07070 [AHW05371.1]
GT2
  SEEE0968_02335 [AHW04471.1]
  SEEE0968_09925 [AHW05914.1]
  SEEE0968_17845 [AHW07407.1]
  SEEE0968_10060 [AHW05941.1]
  SEEE0968_10765 [AHW06069.1]
  SEEE0968_09050 [AHW05747.1]
  SEEE0968_10050 [AHW05939.1]
  SEEE0968_02800 (BcsA) [AHW04561.1]
  SEEE0968_08545 (short fragment) [AHW05650.1]
  SEEE0968_09905 [AHW05910.1]
GT4
  SEEE0968_02275 [AHW04459.1]
  SEEE0968_10055 [AHW05940.1]
  SEEE0968_09980 [AHW05925.1]
  SEEE0968_02300 [AHW04464.1]
  SEEE0968_02260 [AHW04456.1]
  SEEE0968_09950 [AHW05919.1]
GT5
  SEEE0968_03220 (GlgA) [AHW04642.1]
GT8
  SEEE0968_02280 [AHW04460.1]
  SEEE0968_02285 [AHW04461.1]
GT9
  SEEE0968_02255 [AHW04455.1]
  SEEE0968_02315 [AHW04467.1]
  SEEE0968_02310 [AHW04466.1]
GT19
  SEEE0968_19400 (LpxB) [AHW07697.1]
GT20
  SEEE0968_15010 [AHW06876.1]
GT26
  SEEE0968_01270 [AHW04275.1]
GT28
  SEEE0968_19930 (MurG) [AHW07802.1]
GT30
  SEEE0968_02250 [AHW04454.1]
GT35
  SEEE0968_03225 [AHW04643.1]
  SEEE0968_03320 [AHW04661.1]
GT51
  SEEE0968_03425 (MrcA) [AHW04681.1]
  SEEE0968_07850 [AHW05520.1]
  SEEE0968_04265 (MtgA) [AHW04837.1]
  SEEE0968_19600 (MrcB) [AHW07737.1]
GT56
  SEEE0968_01280 [AHW04277.1]
GT73
  SEEE0968_02295 [AHW04463.1]
GT83
  SEEE0968_09035 (ArnT) [AHW05744.1]
GT119
  SEEE0968_19935 [AHW07803.1]
  SEEE0968_17475 [AHW07333.1]
GT120
  SEEE0968_01275 [AHW04276.1]
GT121
  SEEE0968_02305 [AHW04465.1]
GTnc
  SEEE0968_09915 [AHW05912.1]
  SEEE0968_00115 [AHW04071.1]
CE8
  SEEE0968_16785 [AHW07215.1]
CE9
  SEEE0968_17250 (NagA) [AHW07296.1]
CE11
  SEEE0968_19900 (LpxC) [AHW07796.1]
CBM34+GH13
  SEEE0968_18625 [AHW07555.1]
CBM48+GH13
  SEEE0968_12860 [AHW06470.1]
  SEEE0968_03205 [AHW04639.1]
  SEEE0968_03210 [AHW04640.1]
  SEEE0968_12850 [AHW06468.1]
CBM50
  SEEE0968_06310 (NlpD) [AHW05228.1]
  SEEE0968_05715 [AHW05113.1]
  SEEE0968_14825 [AHW06839.1]
  SEEE0968_06965 [AHW05350.1]